# Aminoacyl-tRNA biosynthesis - Kroppenstedtia pulmonis
KEGG pathway kpul00970
Organism: Kroppenstedtia pulmonis (Prokaryotes > Bacteria > Bacilli > Kroppenstedtia)
Derived from the reference map by orthology, which does not show that the pathway is active here.
Only part of this genome's gene assignments is listed here.
Class: Genetic Information Processing > Translation

## Reactions
* L-Alanine => L-Alanyl-tRNA. ATP + L-Alanine + tRNA(Ala) <=> AMP + Diphosphate + L-Alanyl-tRNA (R03038, EC 6.1.1.7). Catalysed by alanyl-tRNA synthetase: alaS (GXN76_11725).
* L-Arginine => L-Arginyl-tRNA(Arg). ATP + L-Arginine + tRNA(Arg) <=> AMP + Diphosphate + L-Arginyl-tRNA(Arg) (R03646, EC 6.1.1.19). Catalysed by arginyl-tRNA synthetase: GXN76_15820.
* L-Asparagine => L-Asparaginyl-tRNA(Asn). ATP + L-Asparagine + tRNA(Asn) <=> AMP + Diphosphate + L-Asparaginyl-tRNA(Asn) (R03648, EC 6.1.1.22). Catalysed by asparaginyl-tRNA synthetase: asnS (GXN76_08315).
* L-Asparaginyl-tRNA(Asn) => L-Aspartyl-tRNA(Asn). L-Asparaginyl-tRNA(Asn) + L-Glutamate + Orthophosphate + ADP <=> L-Aspartyl-tRNA(Asn) + L-Glutamine + ATP + H2O (R04212, EC 6.3.5.6). Catalysed by aspartyl-tRNA(Asn)/glutamyl-tRNA(Gln) amidotransferase subunit A: gatA (GXN76_02195); aspartyl-tRNA(Asn)/glutamyl-tRNA(Gln) amidotransferase subunit B: gatB (GXN76_02200); aspartyl-tRNA(Asn)/glutamyl-tRNA(Gln) amidotransferase subunit C: gatC (GXN76_02190).
* L-Glutamate => L-Glutamyl-tRNA(Gln). ATP + L-Glutamate + tRNA(Gln) <=> AMP + Diphosphate + L-Glutamyl-tRNA(Gln) (R03651, EC 6.1.1.24). Catalysed by nondiscriminating glutamyl-tRNA synthetase: GXN76_14975.
* Glutaminyl-tRNA => L-Glutamyl-tRNA(Gln). Glutaminyl-tRNA + L-Glutamate + Orthophosphate + ADP <=> L-Glutamyl-tRNA(Gln) + L-Glutamine + ATP + H2O (R03905, EC 6.3.5.7). Catalysed by aspartyl-tRNA(Asn)/glutamyl-tRNA(Gln) amidotransferase subunit A: gatA; aspartyl-tRNA(Asn)/glutamyl-tRNA(Gln) amidotransferase subunit B: gatB; aspartyl-tRNA(Asn)/glutamyl-tRNA(Gln) amidotransferase subunit C: gatC.
* Glycine => Glycyl-tRNA(Gly). ATP + Glycine + tRNA(Gly) <=> AMP + Diphosphate + Glycyl-tRNA(Gly) (R03654, EC 6.1.1.14). Catalysed by glycyl-tRNA synthetase alpha chain: glyQ (GXN76_10945); glycyl-tRNA synthetase beta chain: GXN76_10940.
* L-Isoleucine => L-Isoleucyl-tRNA(Ile). ATP + L-Isoleucine + tRNA(Ile) <=> AMP + Diphosphate + L-Isoleucyl-tRNA(Ile) (R03656, EC 6.1.1.5). Catalysed by isoleucyl-tRNA synthetase: ileS (GXN76_09885).
* L-Lysine => L-Lysyl-tRNA. ATP + L-Lysine + tRNA(Lys) <=> AMP + Diphosphate + L-Lysyl-tRNA (R03658, EC 6.1.1.6). Catalysed by lysyl-tRNA synthetase, class II: lysS (GXN76_00745).
* L-Methionine => L-Methionyl-tRNA. ATP + L-Methionine + tRNA(Met) <=> AMP + Diphosphate + L-Methionyl-tRNA (R03659, EC 6.1.1.10). Catalysed by methionyl-tRNA synthetase: metG (GXN76_00405).
* L-Phenylalanine => L-Phenylalanyl-tRNA(Phe). ATP + L-Phenylalanine + tRNA(Phe) <=> AMP + Diphosphate + L-Phenylalanyl-tRNA(Phe) (R03660, EC 6.1.1.20). Catalysed by phenylalanyl-tRNA synthetase alpha chain: pheS (GXN76_05670).
* L-Serine => L-Seryl-tRNA(Ser). ATP + L-Serine + tRNA(Ser) <=> AMP + Diphosphate + L-Seryl-tRNA(Ser) (R03662, EC 6.1.1.11). Catalysed by seryl-tRNA synthetase: serS (GXN76_00090).
* L-Threonine => L-Threonyl-tRNA(Thr). ATP + L-Threonine + tRNA(Thr) <=> AMP + Diphosphate + L-Threonyl-tRNA(Thr) (R03663, EC 6.1.1.3). Catalysed by threonyl-tRNA synthetase: thrS (GXN76_05540).
* L-Tryptophan => L-Tryptophanyl-tRNA(Trp). ATP + L-Tryptophan + tRNA(Trp) <=> AMP + Diphosphate + L-Tryptophanyl-tRNA(Trp) (R03664, EC 6.1.1.2). Catalysed by tryptophanyl-tRNA synthetase: trpS (GXN76_11140).
* L-Aspartate => L-Aspartyl-tRNA(Asp). tRNA(Asp) + L-Aspartate + ATP <=> L-Aspartyl-tRNA(Asp) + Diphosphate + AMP (R05577, EC 6.1.1.12). Catalysed by aspartyl-tRNA synthetase: aspS (GXN76_11840).
* L-Glutamate => L-Glutamyl-tRNA(Glu). tRNA(Glu) + L-Glutamate + ATP <=> L-Glutamyl-tRNA(Glu) + Diphosphate + AMP (R05578, EC 6.1.1.24). Catalysed by nondiscriminating glutamyl-tRNA synthetase: GXN76_14975.
* L-Serine => L-Seryl-tRNA(Sec). ATP + L-Serine + tRNA(Sec) <=> AMP + Diphosphate + L-Seryl-tRNA(Sec) (R08218, EC 6.1.1.11). Catalysed by seryl-tRNA synthetase: serS.
* L-Seryl-tRNA(Sec) => L-Selenocysteinyl-tRNA(Sec). L-Seryl-tRNA(Sec) + Selenophosphoric acid <=> L-Selenocysteinyl-tRNA(Sec) + Orthophosphate (R08219, EC 2.9.1.1). Catalysed by L-seryl-tRNA(Ser) seleniumtransferase: GXN76_10600.

## Other genes on the map
* GXN76_13830: tRNA-Asn [K14220]
* GXN76_13475: tRNA-Phe [K14231]
* GXN76_13470: tRNA-Thr [K14234]
* GXN76_13465: tRNA-Trp [K14235]
* GXN76_10645: tRNA-Sec [K14238]
